Organism: Gavia stellata. Proteins placed by automatic annotation (unreviewed entries).

Sub-pathway: betaine aldehyde from choline (cytochrome c reductase route)
Step 1 of 1: choline dehydrogenase (EC 1.1.99.1). Genes: N328_03581 (A0A093F436)
  choline + A = betaine aldehyde + AH2 [RHEA:17433]

Pathway: betaine biosynthesis via choline pathway (amine and polyamine biosynthesis) in Gavia stellata.
